# Mycoplasmoides gallisepticum S6

Carbohydrate-active enzymes of this genome, by CAZy family (locus or protein name [GenBank protein]).
Taxonomy ID: 1006581
Lineage: cellular organisms; Bacteria; Bacillati; Mycoplasmatota; Mycoplasmoidales; Mycoplasmoidaceae; Mycoplasmoides; Mycoplasmoides gallisepticum
Glycoside Hydrolases (GH) in 2 proteins; GlycosylTransferases (GT) in 1 proteins

GH33 (1): GCW_03185 [AHB99821.1]
GH65 (1): GCW_91988 (fragment) [AHV85435.1]
GT2 (1): GCW_03240 [AHB99831.1]